Organism: Trifolium pratense
Source: MapMan bin assignment (PLAZA 5.0)

Neutral (3):
TPR.G30126, TPR.G14382, TPR.G1237

Alkaline (4):
TPR.G13000, TPR.G3071, TPR.G37038, TPR.G37127

Alkaline (1):
TPR.G26666

MapMan bin: Lipid metabolism > lipid degradation > sphingolipid degradation > ceramidase activities
Identifier: 5.7.5.2
Parent bin: Lipid metabolism > lipid degradation > sphingolipid degradation
Child terms with annotated genes: Lipid metabolism > lipid degradation > sphingolipid degradation > ceramidase activities > neutral ceramidase (NCER) (3); Lipid metabolism > lipid degradation > sphingolipid degradation > ceramidase activities > alkaline ceramidase (ACER) (4); Lipid metabolism > lipid degradation > sphingolipid degradation > ceramidase activities > alkaline ceramidase (TOD1) (1)
